# Acarbose and validamycin biosynthesis - Mycolicibacterium celeriflavum
KEGG pathway mcee00525
Organism: Mycolicibacterium celeriflavum (Prokaryotes > Bacteria > Actinomycetota > Mycolicibacterium)
Projected from a reference pathway through KEGG orthologs, so not all of it need apply to this organism.
Only part of this genome's gene assignments is listed here.
Class: Metabolism > Biosynthesis of other secondary metabolites

Reactions
  D-Glucose 1-phosphate => dTDP-glucose. dTTP + D-Glucose 1-phosphate <=> Diphosphate + dTDP-glucose (R02328, EC 2.7.7.24). Catalysed by glucose-1-phosphate thymidylyltransferase: MCEL_23750.
  dTDP-glucose => dTDP-4-oxo-6-deoxy-D-glucose. dTDP-glucose <=> dTDP-4-oxo-6-deoxy-D-glucose + H2O (R06513, EC 4.2.1.46). Catalysed by dTDP-glucose 4,6-dehydratase: rfbB (MCEL_20690), MCEL_23740.
